Organism: Echinochloa crus-galli

Inferred computationally, by protein orthology, from the curated rice pathway; names of forms and residue numbers follow that pathway's proteins.

Steps:

Reaction 1: Cellulose synthase (UDP-forming)
UDP-Glc [cytosol] + (1,4-beta-D-glucan) [plant-type cell wall] => UDP [cytosol] + (1,4-beta-D-glucan) [plant-type cell wall]
Enzyme or catalyst: cellulose synthase [plasma membrane], cellulose synthase (UDP-forming) activity (EC 2.4.1.12)
Where:
  UDP-Glc = UDP-alpha-D-glucose(2-)
  cellulose synthase = any of Homologues of CESA1 - cellulose synthase A1 (LOC_OS05G08370.1), Homologues of CSLD3 - cellulose synthase-like protein D3 (LOC_OS08G25710.1), Homologues of CSLD1, Homologues of CSLD5 - cellulose synthase-like protein D5 (LOC_OS06G22980.1), Homologues of CESA4 - cellulose synthase A4 (LOC_OS01G54620.1), Homologues of CESA9 - cellulose synthase A9 (LOC_OS09G25490.1), Homologues of CSLD4 - cellulose synthase-like protein D4 (LOC_OS12G36890.1), Homologues of CSLD2 - cellulose synthase-like protein D 2 (LOC_OS06G02180.1), Homologues of CESA8 - cellulose synthase A8 (LOC_OS07G10770.1), Homologues of CESA2 - cellulose synthase A2 (LOC_OS03G59340.1), Homologues of CESA7 - cellulose synthase A7 (LOC_OS10G32980.1)
  Homologues of CESA1 - cellulose synthase A1 (LOC_OS05G08370.1) = any of scaffold13.488, scaffold19.412, scaffold36.525
  Homologues of CSLD3 - cellulose synthase-like protein D3 (LOC_OS08G25710.1) = any of scaffold117.165, scaffold117.166, scaffold23.3, scaffold205.123
  Homologues of CSLD1 = any of scaffold32.306, scaffold5.622, scaffold85.213
  Homologues of CSLD5 - cellulose synthase-like protein D5 (LOC_OS06G22980.1) = any of scaffold343.15, scaffold38.336, scaffold93.225
  Homologues of CESA4 - cellulose synthase A4 (LOC_OS01G54620.1) = any of scaffold171.147, scaffold89.81, scaffold15.653
  Homologues of CESA9 - cellulose synthase A9 (LOC_OS09G25490.1) = any of scaffold114.85, scaffold16.109, scaffold87.137
  Homologues of CSLD4 - cellulose synthase-like protein D4 (LOC_OS12G36890.1) = any of scaffold221.9, scaffold29.379, scaffold240.26
  Homologues of CSLD2 - cellulose synthase-like protein D 2 (LOC_OS06G02180.1) = any of scaffold363.69, scaffold422.72, scaffold44.70, scaffold513.1
  Homologues of CESA8 - cellulose synthase A8 (LOC_OS07G10770.1) = any of scaffold101.61, scaffold28.265, scaffold309.136, scaffold401.22
  Homologues of CESA2 - cellulose synthase A2 (LOC_OS03G59340.1) = any of scaffold65.345, scaffold3.734, scaffold176.162
  Homologues of CESA7 - cellulose synthase A7 (LOC_OS10G32980.1) = any of scaffold192.17, scaffold112.111, scaffold165.195

Members (36): scaffold101.61, scaffold112.111, scaffold114.85, scaffold117.165, scaffold117.166, scaffold13.488, scaffold15.653, scaffold16.109, scaffold165.195, scaffold171.147, scaffold176.162, scaffold19.412, scaffold192.17, scaffold205.123, scaffold221.9, scaffold23.3, scaffold240.26, scaffold28.265, scaffold29.379, scaffold3.734, scaffold309.136, scaffold32.306, scaffold343.15, scaffold36.525, scaffold363.69, scaffold38.336, scaffold401.22, scaffold422.72, scaffold44.70, scaffold5.622, scaffold513.1, scaffold65.345, scaffold85.213, scaffold87.137, scaffold89.81, scaffold93.225

Name of the pathway: Cellulose biosynthesis
Plant Reactome R-ECG-1119314; GO: cellulose biosynthetic process (GO:0030244)

Part of: Carbohydrate metabolism